L-lysine biosynthesis via DAP pathway in Acetobacter pomorum

Class: Amino-acid biosynthesis. Proteins placed by automatic annotation (unreviewed entries).

Sub-pathway: (S)-tetrahydrodipicolinate from L-aspartate
Step 1 of 4: aspartate kinase (EC 2.7.2.4). Genes: CSR02_11505 (A0A2G4RAW2)
  L-aspartate + ATP = 4-phospho-L-aspartate + ADP [RHEA:23776]
Step 2 of 4: aspartate-semialdehyde dehydrogenase (EC 1.2.1.11). Genes: asd (CSR02_15495, A0A2G4R817)
  L-aspartate 4-semialdehyde + phosphate + NADP(+) = 4-phospho-L-aspartate + NADPH + H(+) [RHEA:24284]
Step 3 of 4: 4-hydroxy-tetrahydrodipicolinate synthase (EC 4.3.3.7). Genes: dapA (CSR02_11795, A0A2G4RAR3)
  L-aspartate 4-semialdehyde + pyruvate = (2S,4S)-4-hydroxy-2,3,4,5-tetrahydrodipicolinate + H2O + H(+) [RHEA:34171]
Step 4 of 4: 4-hydroxy-tetrahydrodipicolinate reductase (EC 1.17.1.8). Genes: dapB (CSR02_00520, A0A2G4RFZ5)
  (S)-2,3,4,5-tetrahydrodipicolinate + NADP(+) + H2O = (2S,4S)-4-hydroxy-2,3,4,5-tetrahydrodipicolinate + NADPH + H(+) [RHEA:35331]
  (S)-2,3,4,5-tetrahydrodipicolinate + NAD(+) + H2O = (2S,4S)-4-hydroxy-2,3,4,5-tetrahydrodipicolinate + NADH + H(+) [RHEA:35323]

Sub-pathway: LL-2,6-diaminopimelate from (S)-tetrahydrodipicolinate (succinylase route)
Step 1 of 3: 2,3,4,5-tetrahydropyridine-2,6-dicarboxylate N-succinyltransferase (EC 2.3.1.117). Genes: dapD (CSR02_06750, A0A2G4RCU9)
  (S)-2,3,4,5-tetrahydrodipicolinate + succinyl-CoA + H2O = (S)-2-succinylamino-6-oxoheptanedioate + CoA [RHEA:17325]
Step 3 of 3: succinyl-diaminopimelate desuccinylase (EC 3.5.1.18). Genes: dapE (CSR02_06755, A0A2G4RCN3)
  N-succinyl-(2S,6S)-2,6-diaminopimelate + H2O = (2S,6S)-2,6-diaminopimelate + succinate [RHEA:22608]

Sub-pathway: DL-2,6-diaminopimelate from LL-2,6-diaminopimelate
Step 1 of 1: diaminopimelate epimerase (EC 5.1.1.7). Genes: dapF (CSR02_02380, A0A2G4REZ9)
  (2S,6S)-2,6-diaminopimelate = meso-2,6-diaminopimelate [RHEA:15393]

Sub-pathway: L-lysine from DL-2,6-diaminopimelate
Step 1 of 1: diaminopimelate decarboxylase (EC 4.1.1.20). Genes: lysA (CSR02_10180, A0A2G4RA32)
  meso-2,6-diaminopimelate + H(+) = L-lysine + CO2 [RHEA:15101]
